# Glyoxylate and dicarboxylate metabolism - Halobaculum sp. CBA1158
KEGG pathway hacb00630
Organism: Halobaculum sp. CBA1158 (Prokaryotes > Archaea > Methanobacteriota > Halobaculum)
The steps and any description are KEGG's general ones. This genome's genes are matched to them by orthology.
Class: Metabolism > Carbohydrate metabolism

Glyoxylate cycle (module M00012, complete in this genome)
(1) Acetyl-CoA + Oxaloacetate <=> Citrate. Citrate + CoA <=> Acetyl-CoA + H2O + Oxaloacetate (R00351, EC 2.3.3.5). Catalysed by 2-methylcitrate synthase: Hbl1158_03860.
(2) Citrate <=> cis-Aconitate. Citrate <=> cis-Aconitate + H2O (R01325, EC 4.2.1.3). Catalysed by aconitate hydratase A / 2-methylisocitrate dehydratase: Hbl1158_14225, Hbl1158_16335.
(3) cis-Aconitate <=> Isocitrate. Isocitrate <=> cis-Aconitate + H2O (R01900, EC 4.2.1.3). Catalysed by aconitate hydratase A / 2-methylisocitrate dehydratase: Hbl1158_14225, Hbl1158_16335.
(4) Isocitrate => Glyoxylate. Isocitrate <=> Succinate + Glyoxylate (R00479, EC 4.1.3.1). Catalysed by isocitrate/methylisocitrate lyase: aceA (Hbl1158_04100).
(5) Acetyl-CoA + Glyoxylate => (S)-Malate. L-Malyl-CoA <=> Acetyl-CoA + Glyoxylate (R00473, EC 4.1.3.24). Catalysed by bifunctional (S)-malyl-CoA lyase/thioesterase: Hbl1158_08495. Then: L-Malyl-CoA + H2O <=> (S)-Malate + CoA (R10612, EC 3.1.2.30). Catalysed by bifunctional (S)-malyl-CoA lyase/thioesterase: Hbl1158_08495.
(6) (S)-Malate <=> Oxaloacetate. (S)-Malate + NAD+ <=> Oxaloacetate + NADH + H+ (R00342, EC 1.1.1.37). Catalysed by malate dehydrogenase: mdh (Hbl1158_01450).

Propanoyl-CoA metabolism, propanoyl-CoA => succinyl-CoA (module M00741, complete in this genome)
(1) Propanoyl-CoA => (S)-Methylmalonyl-CoA. ATP + Propanoyl-CoA + HCO3- <=> ADP + Orthophosphate + (S)-Methylmalonyl-CoA (R01859, EC 6.4.1.3). Catalysed by acetyl-CoA/propionyl-CoA/long-chain acyl-CoA carboxylase, biotin carboxylase, biotin carboxyl carrier protein: Hbl1158_08335; acetyl-CoA/propionyl-CoA carboxylase carboxyl transferase subunit: Hbl1158_08350; acetyl-CoA/propionyl-CoA carboxylase, PccX subunit: Hbl1158_08345.
(2) (S)-Methylmalonyl-CoA => (R)-Methylmalonyl-CoA. (R)-Methylmalonyl-CoA <=> (S)-Methylmalonyl-CoA (R02765, EC 5.1.99.1). Catalysed by methylmalonyl-CoA/ethylmalonyl-CoA epimerase: mce (Hbl1158_11410).
(3) (R)-Methylmalonyl-CoA <=> Succinyl-CoA (R00833, EC 5.4.99.2). Catalysed by methylmalonyl-CoA mutase, N-terminal domain: Hbl1158_02395, Hbl1158_11395; methylmalonyl-CoA mutase, C-terminal domain: Hbl1158_05215.

Further reactions
  Acetyl-CoA => Acetoacetyl-CoA. 2 Acetyl-CoA <=> CoA + Acetoacetyl-CoA (R00238, EC 2.3.1.9). Catalysed by acetyl-CoA C-acetyltransferase: Hbl1158_05355, Hbl1158_08590, Hbl1158_08940.
  (R)-3-Hydroxybutanoyl-CoA => Crotonoyl-CoA. (R)-3-Hydroxybutanoyl-CoA <=> Crotonoyl-CoA + H2O (R03027, EC 4.2.1.55). Catalysed by 3-hydroxybutyryl-CoA dehydratase: Hbl1158_15670.
  (2S)-Ethylmalonyl-CoA <=> (2R)-Ethylmalonyl-CoA (R09979, EC 5.1.99.1). Catalysed by methylmalonyl-CoA/ethylmalonyl-CoA epimerase: mce.
  2-Phosphoglycolate => Glycolate. 2-Phosphoglycolate + H2O <=> Glycolate + Orthophosphate (R01334, EC 3.1.3.18). Catalysed by phosphoglycolate phosphatase: Hbl1158_08455, Hbl1158_13420; phosphoglycolate phosphatase: Hbl1158_11315.
  Glyoxylate + L-Glutamate => 2-Oxoglutarate + Glycine. Glycine + 2-Oxoglutarate <=> Glyoxylate + L-Glutamate (R00372, EC 2.6.1.44). Catalysed by alanine-glyoxylate transaminase / serine-glyoxylate transaminase / serine-pyruvate transaminase: Hbl1158_09860.
  Glyoxylate => Glycine. L-Alanine + Glyoxylate <=> Pyruvate + Glycine (R00369, EC 2.6.1.44). Catalysed by alanine-glyoxylate transaminase / serine-glyoxylate transaminase / serine-pyruvate transaminase: Hbl1158_09860.
  Glycine => L-Serine. 5,10-Methylenetetrahydrofolate + Glycine + H2O <=> Tetrahydrofolate + L-Serine (R00945, EC 2.1.2.1). Catalysed by glycine hydroxymethyltransferase: Hbl1158_08690.
  L-Serine + Glyoxylate <=> Hydroxypyruvate + Glycine (R00588, EC 2.6.1.45). Catalysed by alanine-glyoxylate transaminase / serine-glyoxylate transaminase / serine-pyruvate transaminase: Hbl1158_09860.
  Glycine => Ammonia. Glycine + Tetrahydrofolate + NAD+ <=> 5,10-Methylenetetrahydrofolate + Ammonia + CO2 + NADH + H+ (R01221, EC 1.4.1.27). Catalysed by glycine cleavage system P protein (glycine dehydrogenase) subunit 1: gcvPA (Hbl1158_04140); glycine cleavage system P protein (glycine dehydrogenase) subunit 2: gcvPB (Hbl1158_04135); dihydrolipoyl dehydrogenase: lpdA (Hbl1158_14550); glycine cleavage system T protein (aminomethyltransferase): gcvT (Hbl1158_04155), Hbl1158_04600; glycine cleavage system H protein: gcvH (Hbl1158_04150).
  Formate <=> CO2. Formate + NAD+ <=> H+ + CO2 + NADH (R00519, EC 1.17.1.9). Catalysed by formate dehydrogenase major subunit: fdhF (Hbl1158_08810), Hbl1158_13600; formate dehydrogenase iron-sulfur subunit: Hbl1158_13595.
  D-Ribulose 1,5-bisphosphate => D-Ribulose 1-phosphate. D-Ribulose 1,5-bisphosphate + H2O <=> D-Ribulose 1-phosphate + Orthophosphate (R13090, EC 3.1.3.109). Catalysed by ribulose-1,5-bisphosphate 5-phosphatase: Hbl1158_04405.
  D-Ribulose 1-phosphate <=> Glycerone phosphate + Glycolaldehyde (R12696, EC 4.1.2.-). Catalysed by ribulose 1-phosphate aldolase: Hbl1158_04400.
  L-Glutamate => L-Glutamine. ATP + L-Glutamate + Ammonia <=> ADP + Orthophosphate + L-Glutamine (R00253, EC 6.3.1.2). Catalysed by glutamine synthetase: glnA (Hbl1158_01995).
  L-Glutamine + 2-Oxoglutarate => L-Glutamate. 2 L-Glutamate + 2 Oxidized ferredoxin <=> L-Glutamine + 2-Oxoglutarate + 2 Reduced ferredoxin + 2 H+ (R00021, EC 1.4.7.1). Catalysed by glutamate synthase (ferredoxin): gltB (Hbl1158_06740).
  D-Glycerate => 2-Phospho-D-glycerate. D-Glycerate + ATP <=> 2-Phospho-D-glycerate + ADP (R08572, EC 2.7.1.165). Catalysed by glycerate 2-kinase: Hbl1158_15690.
  Acetate => Acetyl-CoA. ATP + Acetate + CoA <=> AMP + Diphosphate + Acetyl-CoA (R00235, EC 6.2.1.1). Catalysed by acetyl-CoA synthetase: acs (Hbl1158_02410), Hbl1158_10625, Hbl1158_12380.
  N-Formylderivatives => Formate. 10-Formyltetrahydrofolate + H2O <=> Formate + Tetrahydrofolate (R00944, EC 3.5.1.10). Catalysed by formyltetrahydrofolate deformylase: Hbl1158_13530.

Other genes on the map
  Hbl1158_12555: bifunctional 4-hydroxy-2-oxoglutarate aldolase/2-dehydro-3-deoxy-phosphogluconate aldolase [K28887; EC 4.1.2.55, 4.1.2.14]

Modules complete in this genome
  Glyoxylate cycle (M00012)
  Propanoyl-CoA metabolism, propanoyl-CoA => succinyl-CoA (M00741)
  Glycine cleavage system (M00621)
